MapMan bin: Cytoskeleton organisation > microtubular network > alpha-beta-Tubulin heterodimer > component alpha-Tubulin
Species: Hordeum vulgare
Database: MapMan bin assignment (PLAZA 5.0)
Identifier: 20.1.1.1
Parent bin: Cytoskeleton organisation > microtubular network > alpha-beta-Tubulin heterodimer

Genes assigned to this bin (5):
- Horvu_MOREX_5H01G589200
- Horvu_MOREX_2H01G253300
- Horvu_MOREX_4H01G059300
- Horvu_MOREX_4H01G381100
- Horvu_MOREX_1H01G527500
